(R)-mevalonate biosynthesis in Apiotrichum porosum

Class: Metabolic intermediate biosynthesis. Proteins placed by automatic annotation (unreviewed entries).

Sub-pathway: (R)-mevalonate from acetyl-CoA
Step 3 of 3: hydroxymethylglutaryl-CoA reductase (NADPH) (EC 1.1.1.34). Genes: HMG1 (EHS24_001486, A0A427XL30)
  (R)-mevalonate + 2 NADP(+) + CoA = (3S)-3-hydroxy-3-methylglutaryl-CoA + 2 NADPH + 2 H(+) [RHEA:15989]
